A KEGG organism pathway
Organism: Rhinolophus ferrumequinum (greater horseshoe bat) (Eukaryotes > Animals > Mammals > Chiroptera)
Projected from a reference pathway through KEGG orthologs, so not all of it need apply to this organism.

## Interactions and regulation (reference wiring, genes placed by orthology)
- Angiotensin II activates AGTR1.
- ACE2 has lost its interaction with Angiotensin (1-7).
- Angiotensin (1-7) has lost its interaction with MAS1.
- CYBB activates Superoxide/Hydrogen peroxide.
- Superoxide/Hydrogen peroxide activates NFKB1/RELA.
- NFKB1/RELA induces expression of TNF, IL6, IL1B, IL12A/IL12B, 117031216 [MMP3]/117031218 [MMP3], MMP1, 117013470 [CCL2] and CXCL8/117022489 [IL8].
- TNF activates TNFRSF1A.
- TNFRSF1A indirectly activates NFKBIA/NFKBIB.
- HBEGF activates EGFR.
- ADAM17 activates TNF, HBEGF and IL6R.
- RNA has lost its interaction with the complex of RPS2 group (RPS2, RPS3, RPS4X, RPS5, RPS6, RPS7, RPS8, RPS9, RPS11, RPS13, RPS14, RPS15, RPS16, RPS17, RPS18, RPS19, RPS20, RPS21, RPS24, RPS27L, RPS27A, RPS28, RPS29, 117018875 [RP-S2e], 117026684 [RP-S3Ae], 117017028 [RP-S6e], 117021695 [RP-S6e], 117025836 [RP-S6e], 117030712 [RP-S6e], 117030948 [RP-S6e], 117038467 [RP-S7e], 117011859 [RP-S11e], 117037160 [RP-S12e], 117016033 [RP-S17e], 117026638 [RP-S18e], 117026040 [RP-S19e], 117025988 [RP-S20e], 117037063 [RP-S20e], 117038302 [RP-S20e], 117020826 [RP-S27e], 117012346 [RP-S27Ae], 117013835 [RP-S27Ae], 117015706 [RP-S27Ae], 117030955 [RP-S27Ae], 117025694 [RP-S29e], 117035525 [RP-S29e], 117032802 [RP-S30e], 117036791 [RP-SAe]) + RPL5 group (RPL5, RPL7, RPL8, RPL10L, RPL10, RPL10A, RPL11, RPL12, RPL13, RPL13A, RPL14, RPL15, RPL18, RPL18A, RPL19, RPL22, RPL22L1, RPL23, RPL24, RSL24D1, RPL26, RPL26L1, RPL27, RPL27A, RPL30, RPL35, RPL36, RPL37, RPL38, UBA52, RPLP0, RPLP2, 117038664 [RP-L3e], 117020043 [RP-L5e], 117037908 [RP-L6e], 117032365 [RP-L7e], 117017266 [RP-L7Ae], 117023869 [RP-L7Ae], 117031511 [RP-L8e], 117024145 [RP-L10e], 117033404 [RP-L10e], 117012921 [RP-L10Ae], 117021425 [RP-L11e], 117021443 [RP-L13Ae], 117015061 [RP-L15e], 117019111 [RP-L18e], 117022960 [RP-L18Ae], 117030529 [RP-L19e], 117020772 [RP-L21e], 117021261 [RP-L21e], 117022830 [RP-L21e], 117023694 [RP-L21e], 117026053 [RP-L21e], 117026717 [RP-L21e], 117029086 [RP-L21e], 117011964 [RP-L22e], 117016300 [RP-L22e], 117034455 [RP-L23e], 117015418 [RP-L23Ae], 117019000 [RP-L24e], 117023682 [RP-L24e], 117013661 [RP-L27e], 117021478 [RP-L27Ae], 117016163 [RP-L28e], 117034895 [RP-L28e], 117030398 [RP-L30e], 117026245 [RP-L31e], 117028711 [RP-L31e], 117019485 [RP-L32e], 117021471 [RP-L32e], 117030523 [RP-L32e], 117033287 [RP-L32e], 117033633 [RP-L32e], 117016030 [RP-L35Ae], 117026134 [RP-L37e], 117020561 [RP-L37Ae], 117026569 [RP-L37Ae], 117013984 [RP-L38e], 117017452 [RP-L40e], 117019171 [RP-L40e], 117020211 [RP-L40e], 117024460 [RP-L40e], 117035057 [RP-L40e], 117028621 [RP-LP0], 117017498 [RP-LP1], 117038656 [RP-LP1]).
- IL6 activates IL6R.
- IL6R activates IL6ST.
- IL6ST activates JAK1.
- JAK1 activates STAT3.
- STAT3 activates NFKB1/RELA.
- IL6 activates the complex of IL6R + IL6ST.
- The complex of IL6R + IL6ST activates JAK1.
- SYK activates PIK3CD group (PIK3CD, PIK3CA, PIK3CB, PIK3R1, PIK3R3, PIK3R2) and PLCG1/PLCG2.
- PLCG1/PLCG2 activates Diacylglycerol.
- Diacylglycerol activates PRKCA/PRKCB/PRKCG.
- TLR2/TLR4 activates MYD88.
- MYD88 activates IRAK1/IRAK4.
- IRAK1/IRAK4 activates TRAF6.
- TRAF6 activates the complex of MAP3K7 + TAB2.
- TLR7/TLR8 activates IRAK1/IRAK4.
- TLR3 activates TRAF3.
- TRAF3 activates the complex of IKBKE + TBK1.
- The complex of IKBKE + TBK1 activates IRF3 by phosphorylation.
- IRF3 induces expression of 117032089 [IFNA]/117032090 [IFNA] and IFNB1.
- MAP3K7 indirectly activates MAPK9 group (MAPK9, MAPK10, MAPK8, 117026302 [JNK]).
- MAP3K7 activates CHUK/IKBKB/IKBKG by phosphorylation.
- MAPK9 group activates JUN/FOS by phosphorylation.
- CHUK/IKBKB/IKBKG phosphorylates NFKBIB/NFKBIA.
- NFKB1/RELA induces expression of NLRP3.
- ISG15 binds IFIH1.
- IFIH1 activates MAVS.
- MAVS activates TRAF3.
- RIGI activates MAVS.
- CASP1 activates IL1B.
- ISG15 binds IRF3.
- CGAS activates Cyclic GMP-AMP.
- Cyclic GMP-AMP activates STING1.
- STING1 binds TBK1.
- TBK1 activates IRF3.
- IFNAR1/IFNAR2 binds JAK1/TYK2.
- JAK1/TYK2 activates STAT1 and STAT2 by phosphorylation.
- STAT2 binds IRF9.
- IRF9 induces expression of ADAR, OAS1/OAS3/OAS2, MX2/MX1 and EIF2AK2.
- STAT1 binds IRF9.
- 117024085 [IGH] binds C1QA group (C1QA, C1QB, C1QC, C1R, C1S).
- C1QA group activates C2 and 117020465 [C4].
- CFB activates C3.
- C3 activates C3AR1.
- C5 activates C5 group (C5, C6, C7, C8A, C8B, C8G, C9) and C5AR1.
- C5AR1 indirectly activates SELP and VWF.
- C6 group (C6, C7, C8A, C8B, C8G, C9) activates C5 group.
- MBL2/117035873 [MBL] activates MASP1/MASP2.
- MASP1/MASP2 activates MASP1 and F2.
- MASP1 activates CFD.
- CFD activates C3.
- F2 activates F13A1/F13B.

## Genes
- PIK3CD (117027443): phosphatidylinositol 4,5-bisphosphate 3-kinase catalytic subunit delta isoform isoform X1 [K00922; EC 2.7.1.153]
- PIK3CA (117035064): phosphatidylinositol 4,5-bisphosphate 3-kinase catalytic subunit alpha isoform [K00922; EC 2.7.1.153]
- PIK3CB (117037029): phosphatidylinositol 4,5-bisphosphate 3-kinase catalytic subunit beta isoform [K00922; EC 2.7.1.153]
- PLCG1 (117015909): 1-phosphatidylinositol 4,5-bisphosphate phosphodiesterase gamma-1 isoform X1 [K01116; EC 3.1.4.11]
- 117012687: LOW QUALITY PROTEIN: angiotensin-converting enzyme-like protein Ace3 [K01283; EC 3.4.15.1]
- ACE (117012768): angiotensin-converting enzyme isoform X1 [K01283; EC 3.4.15.1]
- F2 (117030063): prothrombin [K01313; EC 3.4.21.5]
- C1R (117029197): complement C1r subcomponent isoform X1 [K01330; EC 3.4.21.41]
- C1S (117029113): complement C1s subcomponent [K01331; EC 3.4.21.42]
- C2 (117020467): complement C2 isoform X1 [K01332; EC 3.4.21.43]
- CFD (117038399): complement factor D [K01334; EC 3.4.21.46]
- CFB (117020466): complement factor B [K01335; EC 3.4.21.47]
- CASP1 (117029604): caspase-1 isoform X1 [K01370; EC 3.4.22.36]
- MMP1 (117031217): interstitial collagenase [K01388; EC 3.4.24.7]
- 117031216: stromelysin-1-like [K01394; EC 3.4.24.17]
- 117031218: stromelysin-2-like [K01394; EC 3.4.24.17]
- NFKB1 (117022439): nuclear factor NF-kappa-B p105 subunit isoform X1 [K02580]
- NFKBIB (117034494): NF-kappa-B inhibitor beta [K02581]
- PIK3R1 (117024531): phosphatidylinositol 3-kinase regulatory subunit alpha isoform X1 [K02649]
- PIK3R3 (117027160): phosphoinositide-3-kinase regulatory subunit alpha/beta/delta [K02649]
- PIK3R2 (117038261): phosphatidylinositol 3-kinase regulatory subunit beta isoform X1 [K02649]
- PRKCA (117012818): protein kinase C alpha type isoform X1 [K02677; EC 2.7.11.13]
- 117012921: large subunit ribosomal protein L10Ae [K02865]
- RPL10A (117020839): large subunit ribosomal protein L10Ae [K02865]
- RPL10L (117023220): large subunit ribosomal protein L10e [K02866]
- RPL10 (117023569): large subunit ribosomal protein L10e [K02866]
- 117024145: large subunit ribosomal protein L10e [K02866]
- 117033404: large subunit ribosomal protein L10e [K02866]
- 117021425: large subunit ribosomal protein L11e [K02868]
- RPL11 (117027673): large subunit ribosomal protein L11e [K02868]
- RPL12 (117031999): large subunit ribosomal protein L12e [K02870]
- 117021443: large subunit ribosomal protein L13Ae [K02872]
- RPL13A (117035539): large subunit ribosomal protein L13Ae [K02872]
- RPL13 (117035144): large subunit ribosomal protein L13e [K02873]
- RPL14 (117036554): large subunit ribosomal protein L14e [K02875]
- 117015061: large subunit ribosomal protein L15e [K02877]
- RPL15 (117036595): large subunit ribosomal protein L15e [K02877]
- 117022960: large subunit ribosomal protein L18Ae [K02882]
- RPL18A (117038275): large subunit ribosomal protein L18Ae [K02882]
- 117019111: large subunit ribosomal protein L18e [K02883]
- RPL18 (117035224): large subunit ribosomal protein L18e [K02883]
- RPL19 (117013065): large subunit ribosomal protein L19e [K02885]
- 117030529: large subunit ribosomal protein L19e [K02885]
- 117020772: 60S ribosomal protein L21-like [K02889]
- 117021261: 60S ribosomal protein L21-like [K02889]
- 117022830: 60S ribosomal protein L21-like [K02889]
- 117023694: 60S ribosomal protein L21-like [K02889]
- 117026053: 60S ribosomal protein L21-like [K02889]
- 117026717: 60S ribosomal protein L21-like [K02889]
- 117029086: 60S ribosomal protein L21-like [K02889]
- 117011964: large subunit ribosomal protein L22e [K02891]
- 117016300: large subunit ribosomal protein L22e [K02891]
- RPL22 (117027393): large subunit ribosomal protein L22e [K02891]
- RPL22L1 (117031993): large subunit ribosomal protein L22e [K02891]
- 117015418: 60S ribosomal protein L23a-like [K02893]
- RPL23 (117012678): large subunit ribosomal protein L23e [K02894]
- 117034455: large subunit ribosomal protein L23e [K02894]
- RPL24 (117013979): large subunit ribosomal protein L24e [K02896]
- 117019000: large subunit ribosomal protein L24e [K02896]
- 117023682: large subunit ribosomal protein L24e [K02896]
- RSL24D1 (117024186): large subunit ribosomal protein L24e [K02896]
- RPL26 (117014090): 60S ribosomal protein L26 [K02898]
- RPL26L1 (117016466): 60S ribosomal protein L26-like 1 [K02898]
- 117021478: large subunit ribosomal protein L27Ae [K02900]
- RPL27A (117030218): large subunit ribosomal protein L27Ae [K02900]
- RPL27 (117012631): large subunit ribosomal protein L27e [K02901]
- 117013661: large subunit ribosomal protein L27e [K02901]
- 117016163: 60S ribosomal protein L28-like [K02903]
- 117034895: 60S ribosomal protein L28-like [K02903]
- 117030398: large subunit ribosomal protein L30e [K02908]
- RPL30 (117033821): large subunit ribosomal protein L30e [K02908]
- 117026245: 60S ribosomal protein L31 [K02910]
- 117028711: 60S ribosomal protein L31 [K02910]
- 117019485: 60S ribosomal protein L32-like [K02912]
- 117021471: 60S ribosomal protein L32 [K02912]
- 117030523: 60S ribosomal protein L32 [K02912]
- 117033287: 60S ribosomal protein L32-like [K02912]
- 117033633: 60S ribosomal protein L32-like [K02912]
- 117016030: 60S ribosomal protein L35a-like [K02917]
- RPL35 (117031893): large subunit ribosomal protein L35e [K02918]
- RPL36 (117037632): large subunit ribosomal protein L36e [K02920]
- 117020561: 60S ribosomal protein L37a-like [K02921]
- 117026569: 60S ribosomal protein L37a-like [K02921]
- RPL37 (117024432): large subunit ribosomal protein L37e [K02922]
- 117026134: large subunit ribosomal protein L37e [K02922]
- RPL38 (117012682): large subunit ribosomal protein L38e [K02923]
- 117013984: large subunit ribosomal protein L38e [K02923]
- 117038664: 60S ribosomal protein L3-like [K02925]
- 117017452: ubiquitin-large subunit ribosomal protein L40e [K02927]
- 117019171: ubiquitin-large subunit ribosomal protein L40e [K02927]
- 117020211: ubiquitin-large subunit ribosomal protein L40e [K02927]
- 117024460: ubiquitin-large subunit ribosomal protein L40e [K02927]
- 117035057: ubiquitin-large subunit ribosomal protein L40e [K02927]
- UBA52 (117037770): ubiquitin-60S ribosomal protein L40 [K02927]
- 117020043: LOW QUALITY PROTEIN: 60S ribosomal protein L5-like [K02932]
- RPL5 (117026911): 60S ribosomal protein L5 isoform X1 [K02932]
- 117037908: 60S ribosomal protein L6 [K02934]
- 117017266: 60S ribosomal protein L7a-like [K02936]
- 117023869: LOW QUALITY PROTEIN: 60S ribosomal protein L7a-like [K02936]
- 117032365: large subunit ribosomal protein L7e [K02937]
- RPL7 (117033914): large subunit ribosomal protein L7e [K02937]
- 117031511: large subunit ribosomal protein L8e [K02938]
- RPL8 (117033879): large subunit ribosomal protein L8e [K02938]
- RPLP0 (117017885): large subunit ribosomal protein LP0 [K02941]
- 117028621: large subunit ribosomal protein LP0 [K02941]
- 117017498: LOW QUALITY PROTEIN: 60S acidic ribosomal protein P1-like [K02942]
- 117038656: 60S acidic ribosomal protein P1-like [K02942]
- RPLP2 (117029801): large subunit ribosomal protein LP2 [K02943]
- 117011859: small subunit ribosomal protein S11e [K02949]
- RPS11 (117034355): small subunit ribosomal protein S11e [K02949]
- 117037160: 40S ribosomal protein S12-like [K02951]
- RPS13 (117029751): small subunit ribosomal protein S13e [K02953]
- RPS14 (117017075): small subunit ribosomal protein S14e [K02955]
- RPS15 (117038378): small subunit ribosomal protein S15e [K02958]
- RPS16 (117034311): small subunit ribosomal protein S16e [K02960]
- 117016033: small subunit ribosomal protein S17e [K02962]
- RPS17 (117018739): small subunit ribosomal protein S17e [K02962]
- RPS18 (117018070): small subunit ribosomal protein S18e [K02964]
- 117026638: small subunit ribosomal protein S18e [K02964]
- 117026040: small subunit ribosomal protein S19e [K02966]
- RPS19 (117035109): small subunit ribosomal protein S19e [K02966]
- 117025988: 40S ribosomal protein S20-like [K02969]
- RPS20 (117033911): 40S ribosomal protein S20 [K02969]
- 117037063: 40S ribosomal protein S20-like [K02969]
- 117038302: 40S ribosomal protein S20 [K02969]
- RPS21 (117016108): small subunit ribosomal protein S21e [K02971]
- RPS24 (117036340): 40S ribosomal protein S24 isoform X1 [K02974]
- 117012346: ubiquitin-40S ribosomal protein S27a [K02977]
- 117013835: ubiquitin-40S ribosomal protein S27a-like [K02977]
- 117015706: ubiquitin-40S ribosomal protein S27a-like [K02977]
- 117030955: ubiquitin-40S ribosomal protein S27a-like [K02977]
- RPS27A (117033305): ubiquitin-40S ribosomal protein S27a [K02977]
- 117020826: 40S ribosomal protein S27 [K02978]
- RPS27L (117024185): 40S ribosomal protein S27-like [K02978]
- RPS28 (117037923): small subunit ribosomal protein S28e [K02979]
- RPS29 (117024216): 40S ribosomal protein S29 [K02980]
- 117025694: 40S ribosomal protein S29-like [K02980]
- 117035525: 40S ribosomal protein S29-like [K02980]
- 117018875: small subunit ribosomal protein S2e [K02981]
- RPS2 (117019763): small subunit ribosomal protein S2e [K02981]
- 117032802: ubiquitin-like protein FUBI [K02983]
- 117026684: 40S ribosomal protein S3a-like [K02984]
- RPS3 (117030717): small subunit ribosomal protein S3e [K02985]
- RPS4X (117026494): 40S ribosomal protein S4, X isoform [K02987]
- RPS5 (117034622): small subunit ribosomal protein S5e [K02989]
- 117017028: 40S ribosomal protein S6-like [K02991]
- 117021695: 40S ribosomal protein S6-like [K02991]
- 117025836: 40S ribosomal protein S6-like [K02991]
- 117030712: 40S ribosomal protein S6-like [K02991]
- 117030948: 40S ribosomal protein S6-like [K02991]
- RPS6 (117032305): 40S ribosomal protein S6 [K02991]
- RPS7 (117032914): small subunit ribosomal protein S7e [K02993]
- 117038467: small subunit ribosomal protein S7e [K02993]
- RPS8 (117026461): small subunit ribosomal protein S8e [K02995]
- RPS9 (117034514): small subunit ribosomal protein S9e [K02997]
- 117036791: LOW QUALITY PROTEIN: 40S ribosomal protein SA-like [K02998]
- TNF (117020338): tumor necrosis factor [K03156]
- TNFRSF1A (117028184): tumor necrosis factor receptor superfamily member 1A [K03158]
- TRAF3 (117023550): TNF receptor-associated factor 3 isoform X1 [K03174]
- TRAF6 (117030261): TNF receptor-associated factor 6 [K03175; EC 2.3.2.27]
- VWF (117028289): von Willebrand factor [K03900]
- FGA (117038322): fibrinogen alpha chain [K03903]
- FGB (117038320): fibrinogen beta chain [K03904]
- FGG (117038306): fibrinogen gamma chain isoform X1 [K03905]
- F13B (117018395): coagulation factor XIII B polypeptide [K03906]
- F13A1 (117027209): coagulation factor XIII A chain [K03917; EC 2.3.2.13]
- C1QA (117026465): complement C1q subcomponent subunit A [K03986]
- C1QB (117027629): complement C1q subcomponent subunit B [K03987]
- C1QC (117027810): complement C1q subcomponent subunit C [K03988]
- 117020465: LOW QUALITY PROTEIN: complement C4-A-like [K03989]
- C3 (117037783): complement C3 [K03990]
- 117035873: mannose-binding lectin [K03991]
- MBL2 (117036120): mannose-binding lectin [K03991]
- MASP1 (117032206): mannan-binding lectin serine protease 1 [K03992; EC 3.4.21.-]
- MASP2 (117026790): mannan-binding lectin serine protease 2 isoform X1 [K03993; EC 3.4.21.104]
- C5 (117031637): LOW QUALITY PROTEIN: complement C5 [K03994]
- C6 (117025221): complement component 6 [K03995]
- C7 (117025097): complement component 7 [K03996]
- C8A (117027546): complement component 8 subunit alpha [K03997]
- C8B (117027726): complement component 8 subunit beta [K03998]
- C8G (117031654): complement component 8 subunit gamma [K03999]
- C9 (117025359): complement component 9 [K04000]
- C3AR1 (117028079): C3a anaphylatoxin chemotactic receptor [K04009]
- C5AR1 (117035584): C5a anaphylatoxin chemotactic receptor 1 [K04010]
- AGTR1 (117013699): type-1 angiotensin II receptor [K04166]
- MAS1 (117015973): proto-oncogene Mas [K04303]
- EGFR (117012187): epidermal growth factor receptor isoform X1 [K04361; EC 2.7.10.1]
- MAPK1 (117017296): mitogen-activated protein kinase 1 [K04371; EC 2.7.11.24]
- FOS (117024158): proto-oncogene c-Fos [K04379]
- TAB2 (117020204): TGF-beta-activated kinase 1 and MAP3K7-binding protein 2 [K04404]
- MAP3K7 (117020162): mitogen-activated protein kinase kinase kinase 7 isoform X1 [K04427; EC 2.7.11.25]
- MAPK9 (117016634): mitogen-activated protein kinase 9 isoform X1 [K04440; EC 2.7.11.24]
- MAPK10 (117022220): mitogen-activated protein kinase 10 isoform X1 [K04440; EC 2.7.11.24]
- 117026302: mitogen-activated protein kinase 8-like [K04440; EC 2.7.11.24]
- MAPK8 (117035933): mitogen-activated protein kinase 8 isoform X1 [K04440; EC 2.7.11.24]
- MAPK14 (117016461): mitogen-activated protein kinase 14 isoform X1 [K04441; EC 2.7.11.24]
- MAPK13 (117020595): mitogen-activated protein kinase 13 [K04441; EC 2.7.11.24]
- MAPK11 (117029085): mitogen-activated protein kinase 11 isoform X1 [K04441; EC 2.7.11.24]
- MAPK12 (117029232): mitogen-activated protein kinase 12 isoform X1 [K04441; EC 2.7.11.24]
- JUN (117027175): transcription factor AP-1 [K04448]
- CHUK (117036177): inhibitor of nuclear factor kappa-B kinase subunit alpha isoform X1 [K04467; EC 2.7.11.10]
- IL1B (117019267): interleukin-1 beta [K04519]
- STAT3 (117013100): signal transducer and activator of transcription 3 isoform X1 [K04692]
- IRF9 (117022771): interferon regulatory factor 9 isoform X1 [K04693]
- MYD88 (117036629): myeloid differentiation primary response protein MyD88 isoform X1 [K04729]
- IRAK1 (117026337): interleukin-1 receptor-associated kinase 1 isoform X1 [K04730; EC 2.7.11.1]
- IRAK4 (117028994): interleukin-1 receptor-associated kinase 4 [K04733; EC 2.7.11.1]
- NFKBIA (117024116): NF-kappa-B inhibitor alpha [K04734]
- RELA (117030742): transcription factor p65 isoform X1 [K04735]
- IL6R (117014426): interleukin-6 receptor subunit alpha isoform X1 [K05055]
- IL6ST (117024735): interleukin-6 receptor subunit beta isoform X1 [K05060]
- IFNAR1 (117035219): interferon alpha/beta receptor 1 isoform X1 [K05130]
- IFNAR2 (117036856): interferon alpha/beta receptor 2 [K05131]
- TLR3 (117021687): toll-like receptor 3 isoform X1 [K05401]
- TLR7 (117029119): toll-like receptor 7 [K05404]
- IL6 (117012414): interleukin-6 [K05405]
- IL12A (117036506): interleukin-12 subunit alpha [K05406]
- TBK1 (117028150): serine/threonine-protein kinase TBK1 isoform X1 [K05410; EC 2.7.11.10]
- IRF3 (117035039): interferon regulatory factor 3 isoform X1 [K05411]
- 117032089: interferon alpha-4-like [K05414]
- 117032090: interferon alpha-4-like [K05414]
- IFNB1 (117032413): interferon beta [K05415]
- CSF3 (117013664): granulocyte colony-stimulating factor [K05423]
- IL12B (117016848): interleukin-12 subunit beta [K05425]
- CSF2 (117017067): granulocyte-macrophage colony-stimulating factor [K05427]
- IL2 (117038186): interleukin-2 [K05429]
- SYK (117031968): tyrosine-protein kinase SYK [K05855; EC 2.7.10.2]
- PLCG2 (117034806): 1-phosphatidylinositol 4,5-bisphosphate phosphodiesterase gamma-2 [K05859; EC 3.1.4.11]
- ADAM17 (117032918): disintegrin and metalloproteinase domain-containing protein 17 [K06059; EC 3.4.24.86]
- SELP (117014474): P-selectin isoform X1 [K06496]
- NRP1 (117022053): neuropilin-1 isoform X1 [K06724]
- 117024085: immunoglobulin heavy chain [K06856]
- IKBKB (117021384): inhibitor of nuclear factor kappa-B kinase subunit beta isoform X1 [K07209; EC 2.7.11.10]
- IKBKG (117020791): NF-kappa-B essential modulator isoform X1 [K07210]
- IKBKE (117014466): inhibitor of nuclear factor kappa-B kinase subunit epsilon isoform X1 [K07211; EC 2.7.11.10]
- HBEGF (117016991): proheparin-binding EGF-like growth factor isoform X1 [K08523]
- TMPRSS2 (117012482): transmembrane protease serine 2 [K09633; EC 3.4.21.122]
- ACE2 (117022979): angiotensin-converting enzyme 2 [K09708; EC 3.4.17.23]
- CXCL8 (117022358): interleukin-8 [K10030]
- 117022489: C-X-C motif chemokine 15-like [K10030]
- TLR2 (117037546): toll-like receptor 2 [K10159]
- TLR4 (117032253): toll-like receptor 4 [K10160]
- TLR8 (117026860): toll-like receptor 8 [K10170]
- JAK1 (117026596): tyrosine-protein kinase JAK1 [K11217; EC 2.7.10.2]
- TYK2 (117038141): non-receptor tyrosine-protein kinase TYK2 isoform X1 [K11219; EC 2.7.10.2]
- STAT1 (117025725): signal transducer and activator of transcription 1-alpha/beta [K11220]
- STAT2 (117028885): signal transducer and activator of transcription 2 [K11221]
- ISG15 (117026788): ubiquitin-like protein ISG15 [K12159]
- RIGI (117032444): probable ATP-dependent RNA helicase DDX58 [K12646; EC 5.6.2.6]
- IFIH1 (117026306): interferon-induced helicase C domain-containing protein 1 [K12647; EC 5.6.2.6]
- MAVS (117016019): mitochondrial antiviral-signaling protein [K12648]
- STING1 (117016402): stimulator of interferon genes protein isoform X1 [K12654]
- CXCL10 (117022232): C-X-C motif chemokine 10 [K12671]
- NLRP3 (117016479): NACHT, LRR and PYD domains-containing protein 3 [K12800]
- ADAR (117014567): double-stranded RNA-specific adenosine deaminase isoform X1 [K12968; EC 3.5.4.37]
- OAS1 (117017196): 2'-5'-oligoadenylate synthase 1 [K14216; EC 2.7.7.84]
- OAS3 (117017654): 2'-5'-oligoadenylate synthase 3 isoform X1 [K14216; EC 2.7.7.84]
- OAS2 (117017655): 2'-5'-oligoadenylate synthase 2 [K14216; EC 2.7.7.84]
- 117013470: C-C motif chemokine 2-like [K14624]
- MX2 (117012813): interferon-induced GTP-binding protein Mx [K14754]
- MX1 (117037800): interferon-induced GTP-binding protein Mx [K14754]
- EIF2AK2 (117032767): interferon-induced, double-stranded RNA-activated protein kinase [K16195; EC 2.7.11.1]
- CGAS (117020212): cyclic GMP-AMP synthase [K17834; EC 2.7.7.86]
- PRKCB (117019414): protein kinase C beta type isoform X1 [K19662; EC 2.7.11.13]
- PRKCG (117035150): protein kinase C gamma type [K19663; EC 2.7.11.13]
- CYBB (117023508): cytochrome b-245 heavy chain [K21421; EC 1.-.-.-]

The pathway described above: Coronavirus disease - COVID-19 - Rhinolophus ferrumequinum (greater horseshoe bat)
KEGG pathway rfq05171
Class: Human Diseases > Infectious disease: viral
